L-valine biosynthesis in Orenia metallireducens

Class: Amino-acid biosynthesis. Proteins placed by automatic annotation (unreviewed entries).

Sub-pathway: L-valine from pyruvate
Step 1 of 4: acetolactate synthase (EC 2.2.1.6). Genes: U472_04385 (A0A1C0ABN7), U472_04390 (A0A1C0ABR3), SAMN06265827_11535 (A0A285H9X0), SAMN06265827_11536 (A0A285HAG8)
  2 pyruvate + H(+) = (2S)-2-acetolactate + CO2 [RHEA:25249]
Step 2 of 4: ketol-acid reductoisomerase (NADP(+)) (EC 1.1.1.86); ketol-acid reductoisomerase [NAD(P)(+)] (EC 1.1.1.383). Genes: ilvC (U472_04380, A0A1C0ABT7), ilvC (SAMN06265827_11534, A0A285HAG1)
  (2R)-2,3-dihydroxy-3-methylbutanoate + NADP(+) = (2S)-2-acetolactate + NADPH + H(+) [RHEA:22068]
  (2R,3R)-2,3-dihydroxy-3-methylpentanoate + NADP(+) = (S)-2-ethyl-2-hydroxy-3-oxobutanoate + NADPH + H(+) [RHEA:13493]
Step 3 of 4: dihydroxy-acid dehydratase (EC 4.2.1.9). Genes: ilvD (U472_04415, A0A1C0ABR1)
  (2R)-2,3-dihydroxy-3-methylbutanoate = 3-methyl-2-oxobutanoate + H2O [RHEA:24809]
  (2R,3R)-2,3-dihydroxy-3-methylpentanoate = (S)-3-methyl-2-oxopentanoate + H2O [RHEA:27694]
Step 3 of 4: dihydroxy-acid dehydratase (EC 4.2.1.9). Genes: ilvD (SAMN06265827_11541, A0A285HAJ1)
  (2R,3R)-2,3-dihydroxy-3-methylpentanoate = (S)-3-methyl-2-oxopentanoate + H2O [RHEA:27694]
  (2R)-2,3-dihydroxy-3-methylbutanoate = 3-methyl-2-oxobutanoate + H2O [RHEA:24809]
Step 4 of 4: branched-chain-amino-acid transaminase (EC 2.6.1.42). Genes: ilvE (SAMN06265827_10737, A0A285GG14)
  L-leucine + 2-oxoglutarate = 4-methyl-2-oxopentanoate + L-glutamate [RHEA:18321]
  L-valine + 2-oxoglutarate = 3-methyl-2-oxobutanoate + L-glutamate [RHEA:24813]
  L-isoleucine + 2-oxoglutarate = (S)-3-methyl-2-oxopentanoate + L-glutamate [RHEA:24801]
Step 4 of 4: branched-chain-amino-acid transaminase (EC 2.6.1.42). Genes: ilvE (U472_07300, A0A1C0AAF8)
  L-valine + 2-oxoglutarate = 3-methyl-2-oxobutanoate + L-glutamate [RHEA:24813]
  L-leucine + 2-oxoglutarate = 4-methyl-2-oxopentanoate + L-glutamate [RHEA:18321]
  L-isoleucine + 2-oxoglutarate = (S)-3-methyl-2-oxopentanoate + L-glutamate [RHEA:24801]
